One subsystem of Path2Models BMID000000140701, a genome-scale metabolic model of Drosophila yakuba: 39 reactions and 60 genes.
The model assigns no subsystems; reactions are grouped by the KEGG pathway of their KEGG reaction, so a group may be only a fragment of its pathway. Arrows are two-way because the pipeline did not curate directions.

1. D-fructose-1,6-bisphosphate D-glyceraldehyde-3-phosphate-lyase (glycerone-phosphate-forming), EC 4.1.2.13
   D-fructofuranose 1,6-bisphosphate(4-) <=> D-glyceraldehyde 3-phosphate + glycerone phosphate  (intracellular)
   Genes: Ald1 [Dyak_GE10635] or LOC6538397 [Dyak_GE23665]
   KEGG R01068, R01070

2. D-glyceraldehyde-3-phosphate:NAD+ oxidoreductase (phosphorylating), EC 1.2.1.12, 1.2.1.13, 1.2.1.59
   H(+) + NADH(2-) + 3-phosphonato-D-glyceroyl phosphate(4-) <=> D-glyceraldehyde 3-phosphate + NAD(+) + phosphate  (intracellular)
   Genes: LOC6531711 [Dyak_GE14229] or Gapdh2 [Dyak_GE17231] or Gapdh1 [Dyak_GE23629]
   KEGG R01061

3. D-glyceraldehyde-3-phosphate aldose-ketose-isomerase, EC 5.3.1.1
   glycerone phosphate <=> D-glyceraldehyde 3-phosphate  (intracellular)
   Genes: Tpi [Dyak_GE23412]
   KEGG R01015

4. D-glyceraldehyde-3-phosphate:NADP+ oxidoreductase (phosphorylating), EC 1.2.1.13, 1.2.1.59
   H(+) + 3-phosphonato-D-glyceroyl phosphate(4-) + NADPH <=> NADP(+) + D-glyceraldehyde 3-phosphate + phosphate  (intracellular)
   Genes: LOC6531711 [Dyak_GE14229] or Gapdh2 [Dyak_GE17231] or Gapdh1 [Dyak_GE23629]
   KEGG R01063

5. Acetaldehyde:NADP+ oxidoreductase, EC 1.2.1.3, 1.2.1.4, 1.2.1.5
   H2O + NADP(+) + acetaldehyde <=> 2 H(+) + acetate + NADPH  (intracellular)
   Genes: LOC6538330 [Dyak_GE10603] or Aldh [Dyak_GE18837] or Aldh7A1 [Dyak_GE22513]
   KEGG R00711

6. Acetaldehyde:NAD+ oxidoreductase, EC 1.17.1.4, 1.2.1.18, 1.2.1.19, 1.2.1.21, 1.2.1.22, 1.2.1.24, 1.2.1.28, 1.2.1.3, 1.2.1.31, 1.2.1.32, 1.2.1.36, 1.2.1.39, 1.2.1.41, 1.2.1.46, 1.2.1.47, 1.2.1.48, 1.2.1.5, 1.2.1.69, 1.2.1.8, 1.5.1.12
   H2O + acetaldehyde + NAD(+) <=> 2 H(+) + NADH(2-) + acetate  (intracellular)
   Genes: LOC6538330 [Dyak_GE10603] or Aldh [Dyak_GE18837] or Aldh7A1 [Dyak_GE22513]
   KEGG R00710

7. Acetate:CoA ligase (AMP-forming), EC 6.2.1.1
   diphosphate(3-) + AMP + acetyl-CoA(4-) <=> CoA + acetate + ATP  (intracellular)
   Genes: AcCoAS [Dyak_GE22350] or Dyak_GE22961
   KEGG R00235

8. Acetate:CoA ligase (ADP-forming), EC 6.2.1.13
   CoA + acetate + ATP <=> acetyl-CoA(4-) + ADP + phosphate  (intracellular)
   Genes: AcCoAS [Dyak_GE22350] or Dyak_GE22961
   KEGG R00229

9. acetyl-CoA:enzyme N6-(dihydrolipoyl)lysine S-acetyltransferase, EC 2.3.1.12
   dihydrolipoylprotein + acetyl-CoA(4-) <=> CoA + [Dihydrolipoyllysine-residue acetyltransferase] S-acetyldihydrolipoyllysine  (intracellular)
   Genes: muc [Dyak_GE14551]
   KEGG R02569

10. R03270, EC 1.2.4.1
   H(+) + [Dihydrolipoyllysine-residue acetyltransferase] S-acetyldihydrolipoyllysine + Thiamine diphosphate <=> 2-Hydroxyethyl-ThPP + Enzyme N6-(lipoyl)lysine  (intracellular)
   Genes: Pdha [Dyak_GE16361] or LOC6524208 [Dyak_GE16362] or Pdhb [Dyak_GE23833]
   KEGG R03270

11. pyruvate:thiamin diphosphate acetaldehydetransferase (decarboxylating), EC 1.2.4.1, 2.2.1.6, 4.1.1.1
   H(+) + H(+) + pyruvate + Thiamine diphosphate <=> CO(2) + 2-Hydroxyethyl-ThPP  (intracellular)
   Genes: Pdha [Dyak_GE16361] or LOC6524208 [Dyak_GE16362] or Pdhb [Dyak_GE23833]
   KEGG R00014

12. GTP:oxaloacetate carboxy-lyase (adding GTP;phosphoenolpyruvate-forming), EC 4.1.1.32
   H(+) + oxaloacetate + GTP <=> CO(2) + GDP(2-) + phosphoenolpyruvate  (intracellular)
   Genes: Pepck2 [Dyak_GE11979] or Pepck1 [Dyak_GE11980]
   KEGG R00431

13. ITP:oxaloacetate carboxy-lyase (adding ITP; phosphoenolpyruvate-forming), EC 4.1.1.32, 4.1.1.49
   H(+) + CO(2) + phosphoenolpyruvate + IDP <=> ITP(3-) + oxaloacetate  (intracellular)
   Genes: Pepck2 [Dyak_GE11979] or Pepck1 [Dyak_GE11980]
   KEGG R00726

14. ATP:oxaloacetate carboxy-lyase (transphosphorylating;phosphoenolpyruvate-forming), EC 4.1.1.49
   CO(2) + ADP + phosphoenolpyruvate <=> ATP + oxaloacetate  (intracellular)
   Genes: Pepck2 [Dyak_GE11979] or Pepck1 [Dyak_GE11980]
   KEGG R00341

15. pyruvate:ferredoxin 2-oxidoreductase (CoA-acetylating), EC 1.2.7.-, 1.2.7.1
   H(+) + CO(2) + reduced ferredoxin + acetyl-CoA(4-) <=> CoA + oxidized ferredoxin + pyruvate  (intracellular)
   Genes: muc [Dyak_GE14551] or Pdha [Dyak_GE16361] or LOC6524208 [Dyak_GE16362] or LOC6534274 [Dyak_GE19931] or Pdhb [Dyak_GE23833]
   KEGG R01196

16. (S)-Lactate:NAD+ oxidoreductase, EC 1.1.1.27
   H(+) + NADH(2-) + pyruvate <=> (S)-lactate + NAD(+)  (intracellular)
   Genes: LOC6529925 [Dyak_GE12554] or LOC6533194 [Dyak_GE20486]
   KEGG R00703

17. ethanol:NAD+ oxidoreductase, EC 1.1.1.1, 1.1.1.6, 1.1.1.71, 1.1.1.78
   H(+) + NADH(2-) + acetaldehyde <=> ethanol + NAD(+)  (intracellular)
   Genes: LOC6528253 [Dyak_GE19037] or Fdh [Dyak_GE24658]
   KEGG R00754

18. Ethanol:NADP+ oxidoreductase, EC 1.1.1.1, 1.1.1.184, 1.1.1.191, 1.1.1.2, 1.1.1.21, 1.1.1.215, 1.1.1.263, 1.1.1.265, 1.1.1.283, 1.1.1.71, 1.1.1.72, 1.1.1.79, 1.1.1.91
   H(+) + NADPH + acetaldehyde <=> ethanol + NADP(+)  (intracellular)
   Genes: LOC6528253 [Dyak_GE19037] or Fdh [Dyak_GE24658]
   KEGG R00746

19. ethanol:cytochrome c oxidoreductase, EC 1.1.2.8
   2 H(+) + 2 ferrocytochrome c + acetaldehyde <=> 2 ferricytochrome c + ethanol  (intracellular)
   Genes: LOC6528253 [Dyak_GE19037] or Fdh [Dyak_GE24658]
   KEGG R05198

20. ethanol:cytochrome c oxidoreductase, EC 1.1.2.7
   2 H(+) + 2 a reduced cytochrome cL + acetaldehyde <=> ethanol + 2 Cytochrome cL  (intracellular)
   Genes: LOC6528253 [Dyak_GE19037] or Fdh [Dyak_GE24658]
   KEGG R09127

21. enzyme N6-(dihydrolipoyl)lysine:NAD+ oxidoreductase, EC 1.8.1.4
   H(+) + NADH(2-) + Enzyme N6-(lipoyl)lysine <=> dihydrolipoylprotein + NAD(+)  (intracellular)
   Genes: LOC6534274 [Dyak_GE19931] or Nc73EF [Dyak_GE19891] or LOC6532399 [Dyak_GE21169] or LOC6536624 [Dyak_GE26088]
   KEGG R07618

22. ATP:pyruvate 2-O-phosphotransferase, EC 2.7.1.40
   pyruvate + ATP <=> H(+) + ADP + phosphoenolpyruvate  (intracellular)
   Genes: LOC6537726 [Dyak_GE10289] or LOC6537727 [Dyak_GE10290] or LOC6526622 [Dyak_GE18182] or LOC6539359 [Dyak_GE19784] or LOC6534331 [Dyak_GE22147] or Dyak_GE23029 or smp-30 [Dyak_GE26429] or nmdyn-D6 [Dyak_GE17148] or awd [Dyak_GE23305] or LOC6538945 [Dyak_GE23353] or nmdyn-D7 [Dyak_GE25974]
   KEGG R00200

23. 2-phospho-D-glycerate hydro-lyase (phosphoenolpyruvate-forming), EC 4.2.1.11
   H2O + phosphoenolpyruvate <=> 2-phospho-D-glycerate  (intracellular)
   Genes: Eno [Dyak_GE15467]
   KEGG R00658

24. 2-Phospho-D-glycerate 2,3-phosphomutase, EC 5.4.2.1, 5.4.2.4
   3-phospho-D-glycerate <=> 2-phospho-D-glycerate  (intracellular)
   Genes: LOC6538086 [Dyak_GE23839] or LOC6536776 [Dyak_GE24538]
   KEGG R01518

25. ATP:D-fructose-6-phosphate 1-phosphotransferase, EC 2.7.1.11
   H(+) + D-fructofuranose 1,6-bisphosphate(4-) + ADP <=> ATP + beta-D-fructofuranose 6-phosphate(2-)  (intracellular)
   Genes: Pfk [Dyak_GE19339] or fbp [Dyak_GE12630]
   KEGG R00756, R04779

26. D-Fructose-1,6-bisphosphate 1-phosphohydrolase, EC 3.1.3.11
   H2O + D-fructofuranose 1,6-bisphosphate(4-) <=> beta-D-fructofuranose 6-phosphate(2-) + phosphate  (intracellular)
   Genes: fbp [Dyak_GE12630] or Pfk [Dyak_GE19339]
   KEGG R00762, R04780

27. alpha-D-Glucose 6-phosphate ketol-isomerase, EC 5.3.1.9
   beta-D-fructofuranose 6-phosphate(2-) <=> alpha-D-glucose 6-phosphate(2-)  (intracellular)
   Genes: Pgi [Dyak_GE22729]
   KEGG R02740

28. alpha-D-Glucose 1-phosphate 1,6-phosphomutase, EC 5.4.2.10, 5.4.2.2, 5.4.2.5, 5.4.2.6, 5.4.2.8
   alpha-D-glucose 6-phosphate(2-) <=> alpha-D-glucose 1-phosphate(2-)  (intracellular)
   Genes: Pgm2a [Dyak_GE22565] or Pgm1 [Dyak_GE22586]
   KEGG R00959

29. alpha-D-Glucose 6-phosphate ketol-isomerase, EC 5.1.3.15, 5.3.1.9
   alpha-D-glucose 6-phosphate(2-) <=> beta-D-glucose 6-phosphate(2-)  (intracellular)
   Genes: Pgi [Dyak_GE22729] or LOC6527542 [Dyak_GE11470]
   KEGG R02739

30. D-glucose-6-phosphate aldose-ketose-isomerase, EC 5.3.1.9
   beta-D-fructofuranose 6-phosphate(2-) <=> beta-D-glucose 6-phosphate(2-)  (intracellular)
   Genes: Pgi [Dyak_GE22729]
   KEGG R00771, R03321

31. ATP:beta-D-glucose 6-phosphotransferase, EC 2.7.1.1, 2.7.1.2
   H(+) + beta-D-glucose 6-phosphate(2-) + ADP <=> beta-D-glucose + ATP  (intracellular)
   Genes: LOC6530497 [Dyak_GE12255] or Hex-A [Dyak_GE17799] or Hex-t1 [Dyak_GE23668] or Hex-t2 [Dyak_GE23669]
   KEGG R01600

32. D-glucose 1-epimerase, EC 5.1.3.3
   beta-D-glucose <=> alpha-D-glucose  (intracellular)
   Genes: LOC6524660 [Dyak_GE16137] or LOC6527292 [Dyak_GE18537] or LOC6539367 [Dyak_GE19780] or LOC6534602 [Dyak_GE19781] or LOC6533157 [Dyak_GE20511] or Dyak_GE23041 or Dyak_GE23042
   KEGG R01602

33. ATP:alpha-D-glucose 6-phosphotransferase, EC 2.7.1.1, 2.7.1.2
   H(+) + alpha-D-glucose 6-phosphate(2-) + ADP <=> ATP + alpha-D-glucose  (intracellular)
   Genes: LOC6530497 [Dyak_GE12255] or Hex-A [Dyak_GE17799] or Hex-t1 [Dyak_GE23668] or Hex-t2 [Dyak_GE23669] or G6P [Dyak_GE15022] or LOC6534069 [Dyak_GE21996]
   KEGG R01786

34. alpha-D-Glucose 6-phosphate phosphohydrolase, EC 3.1.3.9
   H2O + alpha-D-glucose 6-phosphate(2-) <=> phosphate + alpha-D-glucose  (intracellular)
   Genes: G6P [Dyak_GE15022] or LOC6530497 [Dyak_GE12255] or Hex-A [Dyak_GE17799] or LOC6534069 [Dyak_GE21996] or Hex-t1 [Dyak_GE23668] or Hex-t2 [Dyak_GE23669]
   KEGG R01788

35. ADP:D-glucose 6-phosphotransferase, EC 2.7.1.147
   H(+) + AMP + alpha-D-glucose 6-phosphate(2-) <=> ADP + alpha-D-glucose  (intracellular)
   Genes: LOC6534069 [Dyak_GE21996] or LOC6530497 [Dyak_GE12255] or G6P [Dyak_GE15022] or Hex-A [Dyak_GE17799] or Hex-t1 [Dyak_GE23668] or Hex-t2 [Dyak_GE23669]
   KEGG R09085

36. Polyphosphate:D-glucose 6-phosphotransferase, EC 2.7.1.63
   an oligophosphate + alpha-D-glucose <=> an oligophosphate + alpha-D-glucose 6-phosphate(2-)  (intracellular)
   Genes: LOC6530497 [Dyak_GE12255] or G6P [Dyak_GE15022] or Hex-A [Dyak_GE17799] or LOC6534069 [Dyak_GE21996] or Hex-t1 [Dyak_GE23668] or Hex-t2 [Dyak_GE23669]
   KEGG R02189

37. ADP:D-glucose 6-phosphotransferase, EC 2.7.1.147
   H(+) + AMP + beta-D-glucose 6-phosphate(2-) <=> beta-D-glucose + ADP  (intracellular)
   Genes: LOC6534069 [Dyak_GE21996]
   KEGG R09086

38. ADP:D-fructose-6-phosphate 1-phosphotransferase, EC 2.7.1.146
   H(+) + AMP + D-fructofuranose 1,6-bisphosphate(4-) <=> ADP + beta-D-fructofuranose 6-phosphate(2-)  (intracellular)
   Genes: fbp [Dyak_GE12630] or Pfk [Dyak_GE19339]
   KEGG R05805, R09084

39. ATP:3-phospho-D-glycerate 1-phosphotransferase, EC 2.7.2.3
   3-phosphonato-D-glyceroyl phosphate(4-) + ADP <=> 3-phospho-D-glycerate + ATP  (intracellular)
   Genes: Pgk [Dyak_GE15048] or LOC6526607 [Dyak_GE15053]
   KEGG R01512

Subsystem: Glycolysis / Gluconeogenesis